N-acetylmuramate degradation in Thermonema lapsum

Class: Amino-sugar metabolism. Proteins placed by automatic annotation (unreviewed entries).

Member: N-acetylmuramic acid 6-phosphate etherase (EC 4.2.1.126). Genes: murQ (FHS56_002427, A0A846MTJ2)
  N-acetyl-D-muramate 6-phosphate + H2O = N-acetyl-D-glucosamine 6-phosphate + (R)-lactate [RHEA:26410]
